A KEGG organism pathway
Organism: Pipistrellus kuhlii (Kuhl's pipistrelle) (Eukaryotes > Animals > Mammals > Chiroptera)
Genes are placed on KEGG's reference pathway by orthology. The organism may not use every step.

Interactions and regulation (reference wiring, genes placed by orthology):
  Key: -> activation, -| inhibition, => induced expression, =| repressed expression, --- binding, -+- dissociation, ..> indirect effect, -/- lost interaction, ... state change.
  NOS1 is linked to GUCY1A1 group (GUCY1A1, GUCY1A2, GUCY1B1, 118729618 [GUCY1B]) and HRAS/KRAS/NRAS via Nitric oxide
  HRAS/KRAS/NRAS -> BRAF group (BRAF, RAF1, ARAF, 118731837 [RAF1])
  BRAF group -> MAP2K1/MAP2K2
  MAP2K1/MAP2K2 -> MAPK3/MAPK1
  MAPK3/MAPK1 -> PLA2G4A group (PLA2G4A, PLA2G4F, PLA2G4D, PLA2G4E, PLA2G4B)
  PLA2G4A group is linked to PRKCA/PRKCB/PRKCG via Arachidonate
  PRKCA/PRKCB/PRKCG is linked to CACNA1A via Calcium cation
  CACNA1A is linked to Calcium cation via PRKCA/PRKCB/PRKCG
  GUCY1A1 group is linked to PRKG1/PRKG2 via 3',5'-Cyclic GMP
  PRKG1/PRKG2 -> PPP1R17
  PPP1R17 -| PPP2R1A group (PPP2R1A, PPP2R1B, PPP2CA, PPP2CB)
  PPP2R1A group -| MAP2K1/MAP2K2; MAPK3/MAPK1; PRKCA/PRKCB/PRKCG
  GRID2 is linked to L-Glutamate (relation type not given)
  GRM1 is linked to L-Glutamate (relation type not given)
  GRM1 -> GNA12 group (GNA12, GNAO1, GNAZ, GNAI1, GNAI2, GNAI3, GNA13, 118708733 [GNAS], 118708738 [GNAS]); GNAQ/GNA11
  GNAQ/GNA11 -> PLCB3 group (PLCB3, PLCB4, PLCB1, PLCB2)
  PLCB3 group is linked to PRKCA/PRKCB/PRKCG via Diacylglycerol
  PLCB3 group is linked to ITPR1/ITPR2/ITPR3 via D-myo-Inositol 1,4,5-trisphosphate
  GNA12 group -> PLA2G4A group
  GRIA1/GRIA2/GRIA3 is linked to L-Glutamate (relation type not given)
  GRIA1/GRIA2/GRIA3 -> LYN
  LYN -> PRKCA/PRKCB/PRKCG
  RYR1 is linked to Calcium cation and CACNA1A via PRKCA/PRKCB/PRKCG
  CRH -> CRHR1
  CRHR1 -> GNA12 group
  IGF1 -> IGF1R
  IGF1R -> GNA12 group

Genes:
  PRKCA (118726595): protein kinase C alpha type isoform X1 [K02677; EC 2.7.11.13]
  HRAS (118717957): GTPase HRas [K02833]
  PPP2R1A (118710227): serine/threonine-protein phosphatase 2A 65 kDa regulatory subunit A alpha isoform [K03456]
  PPP2R1B (118713302): serine/threonine-protein phosphatase 2A 65 kDa regulatory subunit A beta isoform isoform X1 [K03456]
  CACNA1A (118710344): voltage-dependent calcium channel P/Q type alpha-1A [K04344]
  GNA12 (118711380): guanine nucleotide-binding protein subunit alpha-12 isoform X1 [K04346]
  BRAF (118713842): serine/threonine-protein kinase B-raf isoform X1 [K04365; EC 2.7.11.1]
  RAF1 (118715231): RAF proto-oncogene serine/threonine-protein kinase isoform X1 [K04366; EC 2.7.11.1]
  118731837: LOW QUALITY PROTEIN: RAF proto-oncogene serine/threonine-protein kinase-like [K04366; EC 2.7.11.1]
  MAP2K1 (118719104): dual specificity mitogen-activated protein kinase kinase 1 isoform X1 [K04368; EC 2.7.12.2]
  MAP2K2 (118731359): dual specificity mitogen-activated protein kinase kinase 2 isoform X1 [K04369; EC 2.7.12.2]
  MAPK3 (118704886): mitogen-activated protein kinase 3 [K04371; EC 2.7.11.24]
  MAPK1 (118725266): mitogen-activated protein kinase 1 isoform X1 [K04371; EC 2.7.11.24]
  PPP2CA (118711891): serine/threonine-protein phosphatase 2A catalytic subunit alpha isoform [K04382; EC 3.1.3.16]
  PPP2CB (118730354): serine/threonine-protein phosphatase 2A catalytic subunit beta isoform isoform X1 [K04382; EC 3.1.3.16]
  GNAO1 (118720475): guanine nucleotide-binding protein G(o) subunit alpha [K04534]
  GNAZ (118710470): guanine nucleotide-binding protein G(z) subunit alpha [K04535]
  CRHR1 (118726654): corticotropin releasing hormone receptor 1 [K04578]
  GRM1 (118705702): metabotropic glutamate receptor 1 [K04603]
  GNAI1 (118714364): guanine nucleotide-binding protein G(i) subunit alpha-1 isoform X1 [K04630]
  GNAI2 (118715646): guanine nucleotide-binding protein G(i) subunit alpha-2 [K04630]
  GNAI3 (118727148): guanine nucleotide-binding protein G(i) subunit alpha [K04630]
  118708733: guanine nucleotide-binding protein G(s) subunit alpha [K04632]
  118708738: guanine nucleotide-binding protein G(s) subunit alpha [K04632]
  GNAQ (118716462): guanine nucleotide-binding protein G(q) subunit alpha [K04634]
  GNA11 (118731318): guanine nucleotide-binding protein subunit alpha-11 [K04635]
  GNA13 (118726223): guanine nucleotide-binding protein subunit alpha-13 [K04639]
  ITPR1 (118715601): inositol 1,4,5-trisphosphate receptor type 1 isoform X1 [K04958]
  ITPR2 (118730836): inositol 1,4,5-trisphosphate receptor type 2 isoform X1 [K04959]
  ITPR3 (118705642): inositol 1,4,5-trisphosphate receptor type 3 isoform X1 [K04960]
  RYR1 (118702392): ryanodine receptor 1 [K04961]
  IGF1R (118704316): insulin-like growth factor 1 receptor [K05087; EC 2.7.10.1]
  GRIA1 (118710869): glutamate receptor 1 [K05197]
  GRIA2 (118711189): glutamate receptor 2 [K05198]
  GRIA3 (118722055): glutamate receptor 3 isoform X1 [K05199]
  GRID2 (118704017): glutamate receptor delta-2 subunit [K05207]
  CRH (118718334): corticotropin-releasing hormone [K05256]
  IGF1 (118729152): insulin-like growth factor I isoform X1 [K05459]
  LYN (118718271): tyrosine-protein kinase Lyn isoform X1 [K05854; EC 2.7.10.2]
  PLCB3 (118707269): 1-phosphatidylinositol 4,5-bisphosphate phosphodiesterase beta-3 isoform X1 [K05858; EC 3.1.4.11]
  PLCB4 (118707553): 1-phosphatidylinositol 4,5-bisphosphate phosphodiesterase beta-4 isoform X1 [K05858; EC 3.1.4.11]
  PLCB1 (118708478): 1-phosphatidylinositol 4,5-bisphosphate phosphodiesterase beta-1 isoform X1 [K05858; EC 3.1.4.11]
  PLCB2 (118723641): 1-phosphatidylinositol 4,5-bisphosphate phosphodiesterase beta-2 isoform X1 [K05858; EC 3.1.4.11]
  PRKG1 (118719245): cGMP-dependent protein kinase 1 isoform X1 [K07376; EC 2.7.11.12]
  KRAS (118730853): GTPase KRas isoform X1 [K07827]
  NRAS (118727253): GTPase NRas [K07828]
  PPP1R17 (118727849): protein phosphatase 1 regulatory subunit 17 [K08067]
  ARAF (118731760): serine/threonine-protein kinase A-Raf [K08845; EC 2.7.11.1]
  GUCY1A1 (118711195): guanylate cyclase soluble subunit alpha-1 [K12318; EC 4.6.1.2]
  GUCY1A2 (118712763): guanylate cyclase soluble subunit alpha-2 [K12318; EC 4.6.1.2]
  GUCY1B1 (118711192): guanylate cyclase soluble subunit beta-1 [K12319; EC 4.6.1.2]
  118729618: guanylate cyclase soluble subunit beta-2-like [K12319; EC 4.6.1.2]
  NOS1 (118725282): nitric oxide synthase, brain isoform X1 [K13240; EC 1.14.13.39]
  PLA2G4A (118721326): cytosolic phospholipase A2 isoform X1 [K16342; EC 3.1.1.4]
  PLA2G4F (118723092): cytosolic phospholipase A2 zeta isoform X1 [K16342; EC 3.1.1.4]
  PLA2G4D (118723138): cytosolic phospholipase A2 delta [K16342; EC 3.1.1.4]
  PLA2G4E (118723168): cytosolic phospholipase A2 epsilon isoform X1 [K16342; EC 3.1.1.4]
  PLA2G4B (118723173): cytosolic phospholipase A2 beta isoform X1 [K16342; EC 3.1.1.4]
  PRKG2 (118704664): cGMP-dependent protein kinase 2 isoform X1 [K19477; EC 2.7.11.12]
  PRKCB (118731558): protein kinase C beta type isoform X1 [K19662; EC 2.7.11.13]
  PRKCG (118719731): protein kinase C gamma type [K19663; EC 2.7.11.13]

The pathway described above: Long-term depression - Pipistrellus kuhlii (Kuhl's pipistrelle)
KEGG pathway pkl04730
Class: Organismal Systems > Nervous system

Cerebellar long-term depression (LTD), thought to be a molecular and cellular basis for cerebellar learning, is a process involving a decrease in the synaptic strength between parallel fiber (PF) and Purkinje cells (PCs) induced by the conjunctive activation of PFs and climbing fiber (CF). Multiple signal transduction pathways have been shown to be involved in this process. Activation of PFs terminating on spines in dendritic branchlets leads to glutamate release and activation of both AMPA and mGluRs. Activation of CFs, which make multiple synaptic contacts on proximal dendrites, also via AMPA receptors, opens voltage-gated calcium channels (VGCCs) and causes a generalized influx of calcium. These cellular signals, generated from two different synaptic origins, trigger a cascade of events culminating in a phosphorylation-dependent, long-term reduction in AMPA receptor sensitivity at the PF-PC synapse. This may take place either through receptor internalization and/or through receptor desensitization.
